One subsystem of AGORA2 Lachnospiraceae nov ERR1204058, a genome-scale metabolic model of Lachnospiraceae nov ERR1204058, version 2.01: 11 reactions and 11 genes.
Reactions are grouped by the subsystem they have in other AGORA2 strains.

1. adenylsuccinate lyase, EC 4.3.2.2
   N6-(1,2-Dicarboxyethyl)-AMP <=> AMP + Fumarate  (cytoplasm)
   Genes: ERR1204058.contigs.RAST.CDS.3802

2. adenylosuccinate lyase, EC 4.3.2.2
   (S)-2-[5-Amino-1-(5-phospho-D-ribosyl)imidazole-4-carboxamido]succinate <=> 5-Amino-1-(5-Phospho-D-ribosyl)imidazole-4-carboxamide + Fumarate  (cytoplasm)
   Genes: ERR1204058.contigs.RAST.CDS.3802

3. Phosphoribosylaminoimidazolecarboxamide Formyltransferase, EC 2.1.2.3
   10-Formyltetrahydrofolate + 5-Amino-1-(5-Phospho-D-ribosyl)imidazole-4-carboxamide <=> 5-Formamido-1-(5-phospho-D-ribosyl)imidazole-4-carboxamide + 5,6,7,8-Tetrahydrofolate  (cytoplasm)
   Genes: ERR1204058.contigs.RAST.CDS.2814 and ERR1204058.contigs.RAST.CDS.2814

4. IMP Cyclohydrolase, EC 2.1.2.3, 3.5.4.10
   H2O + IMP <=> 5-Formamido-1-(5-phospho-D-ribosyl)imidazole-4-carboxamide  (cytoplasm)
   Genes: ERR1204058.contigs.RAST.CDS.2814 and ERR1204058.contigs.RAST.CDS.2814

5. Glutamine Phosphoribosyldiphosphate Amidotransferase, EC 2.4.2.14
   L-glutamine + H2O + 5-Phospho-alpha-D-ribose 1-diphosphate => L-glutamate + Diphosphate + 5-Phospho-beta-D-ribosylamine  (cytoplasm)
   Genes: ERR1204058.contigs.RAST.CDS.3801 or ERR1204058.contigs.RAST.CDS.3803

6. phosphoribosylglycinamide synthetase, EC 6.3.4.13
   ATP + Glycine + 5-Phospho-beta-D-ribosylamine => ADP + N1-(5-Phospho-D-ribosyl)glycinamide + H+ + phosphate  (cytoplasm)
   Genes: ERR1204058.contigs.RAST.CDS.925

7. phosphoribosylglycinamide formyltransferase, irreversible, EC 2.1.2.2
   10-Formyltetrahydrofolate + N1-(5-Phospho-D-ribosyl)glycinamide => N2-Formyl-N1-(5-phospho-D-ribosyl)glycinamide + H+ + 5,6,7,8-Tetrahydrofolate  (cytoplasm)
   Genes: ERR1204058.contigs.RAST.CDS.926

8. Phosphoribosylformylglycinamidine Synthase, EC 6.3.5.3
   ATP + N2-Formyl-N1-(5-phospho-D-ribosyl)glycinamide + L-glutamine + H2O => ADP + 2-(Formamido)-N1-(5-phospho-D-ribosyl)acetamidine + L-glutamate + H+ + phosphate  (cytoplasm)
   Genes: ERR1204058.contigs.RAST.CDS.3558 and unknown gene and ERR1204058.contigs.RAST.CDS.3558

9. phosphoribosylaminoimidazole synthase, EC 6.3.3.1
   ATP + 2-(Formamido)-N1-(5-phospho-D-ribosyl)acetamidine => ADP + 5-amino-1-(5-phospho-D-ribosyl)imidazole + 2 H+ + phosphate  (cytoplasm)
   Genes: ERR1204058.contigs.RAST.CDS.927

10. Phosphoribosylaminoimidazole carboxylase, EC 4.1.1.21
   5-amino-1-(5-phospho-D-ribosyl)imidazole + ATP + Bicarbonate => 5-amino-1-(5-phospho-D-ribosyl)imidazole-4-carboxylate + ADP + H+ + phosphate  (cytoplasm)
   Genes: unknown gene and ERR1204058.contigs.RAST.CDS.928

11. phosphoribosylaminoimidazolesuccinocarboxamide synthase, EC 6.3.2.6
   5-amino-1-(5-phospho-D-ribosyl)imidazole-4-carboxylate + L-aspartate + ATP => (S)-2-[5-Amino-1-(5-phospho-D-ribosyl)imidazole-4-carboxamido]succinate + ADP + H+ + phosphate  (cytoplasm)
   Genes: ERR1204058.contigs.RAST.CDS.3800 or ERR1204058.contigs.RAST.CDS.2559

Subsystem: Purine synthesis